EMBL GEMs Devosia enhydra ATCC 23634: genome-scale metabolic model of Devosia enhydra ATCC 23634
Built automatically with CarveMe from the RefSeq genome (Machado et al. 2018, PMID 30192979).

The model has 1510 reactions, 1102 metabolites and 809 genes. Metabolites by compartment: cytosol 802, periplasm 170, extracellular space 130.
The model file names no subsystems; reactions are grouped by the subsystem or pathway that their identifiers have in BiGG, VMH, KEGG or MetaCyc, so a group may be only a fragment of its pathway.

Subsystems (reactions, genes):
- Exchange and demand reactions: 131, 0
- Cofactor and Prosthetic Group Biosynthesis: 128, 101
- Transport, Inner Membrane: 108, 75
- Cell Envelope Biosynthesis: 102, 42
- Nucleotide Salvage Pathway: 100, 66
- Glycerophospholipid metabolism: 99, 12
- Alternate Carbon Metabolism: 86, 81
- Transport, Outer Membrane Porin: 70, 4
- Transport: 58, 74
- Membrane Lipid Metabolism: 56, 24
- Inorganic Ion Transport and Metabolism: 38, 29
- Purine and Pyrimidine Biosynthesis: 25, 25
- Reactions with no subsystem: 23, 11
- Arginine and proline metabolism: 21, 21
- Oxidative Phosphorylation: 21, 23
- Tyrosine, Tryptophan, and Phenylalanine Metabolism: 20, 27
- Murein Recycling: 19, 22
- Glycolysis / Gluconeogenesis: 19, 24
- Valine, leucine, and isoleucine metabolism: 18, 18
- Transport, extracellular: 16, 13
- Histidine metabolism: 15, 15
- Methionine Metabolism: 14, 11
- Pentose phosphate pathway: 14, 11
- Transport, Outer Membrane: 13, 3
- Aromatic Compounds Degradation, B Ketoadipate pathway: 13, 11
- Threonine and Lysine Metabolism: 13, 19
- Murein Biosynthesis: 12, 7
- Lysine metabolism: 11, 6
- Citric Acid Cycle: 10, 12
- Cysteine Metabolism: 10, 18
- Folate Metabolism: 10, 9
- Glycine and Serine Metabolism: 9, 12
- Alanine and Aspartate Metabolism: 8, 13
- Amino acids and related molecules: 8, 5
- Pyruvate metabolism: 7, 10
- Nitrogen metabolism: 7, 7
- Carbohydrates and related molecules: 7, 4
- Nucleotides and nucleic acids: 6, 5
- Aromatic Compound degradation: 6, 4
- Methylglyoxal Metabolism: 6, 8
- Galactose metabolism: 5, 1
- Central Metabolism: 5, 4
- Anaplerotic Reactions: 5, 6
- 4 hydroxyphenylacetate catabolism: 4, 2
- Lipids: 4, 1
- Nucleotides: 4, 3
- Fatty Acid Metabolism: 4, 0
- Glutamate metabolism: 4, 5
- Glyoxylate Metabolism: 4, 3
- Glycine, serine, alanine, and threonine metabolism: 4, 5
- Lipopolysaccharide Biosynthesis / Recycling: 4, 0
- 1 2 Propanediol Catabolism: 3, 1
- Vitamins and Cofactor Biosynthesis: 3, 3
- Nucleotide Metabolism: 3, 3
- TCA cycle: 3, 5
- Glycerolipid metabolism: 3, 5
- Redox Metabolism: 3, 3
- Amino Acid Metabolism: 3, 4
- Pyrimidine catabolism: 3, 2
- Polyprenyl Metabolism: 3, 2
- Fatty acid activation: 3, 2
- Membrane bioenergetics: 3, 2
- Glyoxylate and dicarboxylate metabolism: 3, 3
- NAD Metabolism: 3, 2
- Tyrosine metabolism: 2, 1
- Fatty Acid Degradation: 2, 3
- Propanoate metabolism: 2, 2
- Sulfur metabolism: 2, 1
- ATP-driven transport: 2, 4
- Alternate Carbon and Nitrogen source, Amines and Polyamines Metabolism: 2, 2
- Butanoate metabolism: 2, 2
- Other Amino Acid Metabolism: 2, 3
- Folate biosynthesis: 2, 2
- Riboflavin metabolism: 2, 2
- Fructose and mannose metabolism: 2, 2
- Phosphate and sulfur: 2, 0
- Biomass and maintenance functions: 2, 3
- Gluconeogenesis: 2, 2
- Respiration: 2, 2
- Pentose and glucuronate interconversions: 2, 0
- Benzoate degradation: 1, 2
- Aminosugars metabolism: 1, 1
- Carbohydrate Metabolism: 1, 0
- Purine metabolism (De novo): 1, 2
- IMP Biosynthesis: 1, 2
- Glycine, serine and threonine metabolism: 1, 2
- Valine, leucine and isoleucine degradation: 1, 0
- Glycolysis: 1, 0
- Putative Transporters: 1, 0
- Calvin cycle/Pentose phosphate pathway: 1, 1
- Purine metabolism: 1, 1
- Energy Metabolism: 1, 0
- Citrate cycle (TCA cycle): 1, 1
- Channel-type facilitator: 1, 6
- Starch and sucrose metabolism: 1, 2
- Inositol phosphate metabolism: 1, 1
- Inositol Metabolism: 1, 1
- Nicotinate and nicotinamide metabolism: 1, 1
- Other: 1, 0
- ORN transport: 1, 4
- Photorespiration/Glyoxylate Degredation: 1, 1
- Aromatic Acid Breakdown: 1, 1
- CoA Biosynthesis: 1, 1
- Vitamin B6 metabolism: 1, 1
- Pyridoxine Metabolism: 1, 1
- Alanine, aspartate and glutamate metabolism: 1, 2
- Oxidoreduction of electron transfer metabolites: 1, 1
- SUCC transport: 1, 1
- FUM transport: 1, 0
- Cofactor and Prosthetic Group Metabolism: 1, 3
- Tryptophan metabolism: 1, 3
- Aminosugar metabolism: 1, 1
- UREA CYCLE: 1, 7
- Transport, ABC system: 1, 5
- Aromatic Compounds Degradation, Toluene Pathway: 1, 0

Biomass reaction Biomass reaction: 0.000215957 10-Formyltetrahydrofolate + 0.497466 L-Alanine + 0.000215957 S-Adenosyl-L-methionine + 0.286451 L-Arginine + 0.233442 L-Asparagine + 0.233442 L-Aspartate + 52.4155 ATP + 0.00504062 Calcium + 0.00504062 Chloride + 0.000557809 Coenzyme A + 9.68419e-05 Co2+ + 0.129292 CTP + 0.000686609 Cu2+ + 0.0886878 L-Cysteine + 0.0253397 DATP + 0.0261638 DCTP + 0.0261638 DGTP + 0.0253397 DTTP + 0.000215957 Flavin adenine dinucleotide oxidized + 0.00650293 Fe2+ + 0.00756142 Fe3+ + 0.254849 L-Glutamine + 0.254849 L-Glutamate + 0.59329 Glycine + 0.208303 GTP + 47.0666 H2O + 0.0917461 L-Histidine + 0.281354 L-Isoleucine + 0.189029 Potassium + 0.436303 L-Leucine + 0.332324 L-Lysine + 0.148832 L-Methionine + 0.00840103 Magnesium + 0.000215957 5,10-Methylenetetrahydrofolate + 0.000669178 Mn2+ + 9.68419e-05 Menaquinol 8 + 0.00177318 Nicotinamide adenine dinucleotide + 0.000432883 Nicotinamide adenine dinucleotide phosphate + 0.179414 L-Phenylalanine + 0.214074 L-Proline + 0.000215957 Pyridoxal 5'-phosphate + 0.000215957 Riboflavin + 0.208977 L-Serine + 0.004201 Sulfate + 0.000215957 5,6,7,8-Tetrahydrofolate + 0.000215957 Thiamine diphosphate + 0.245675 L-Threonine + 0.0550478 L-Tryptophan + 0.133541 L-Tyrosine + 0.0968419 Undecaprenyl-diphospho-N-acetylmuramoyl-(N-acetylglucosamine)-L-ala-D-glu-meso-2,6-diaminopimeloyl-D-ala-D-ala + 0.139553 UTP + 0.409798 L-Valine + 0.000330231 Zinc => 52.2462 ADP + 52.2462 H+ + 52.242 Phosphate + 0.749462 Diphosphate